# Nitrogen metabolism - Cutibacterium equinum
KEGG pathway cequ00910
Organism: Cutibacterium equinum (Prokaryotes > Bacteria > Actinomycetota > Cutibacterium)
The steps and any description are KEGG's general ones. This genome's genes are matched to them by orthology.
Class: Metabolism > Energy metabolism

[Reactions]
* Nitrite => Nitric oxide. Nitric oxide + H2O + Ferricytochrome c <=> Nitrite + Ferrocytochrome c + H+ (R00783, EC 1.7.2.1). Catalysed by nitrite reductase (NO-forming): O6R08_00275.
* Nitrite => Nitric oxide. Nitric oxide + H2O + Oxidized azurin <=> Nitrite + Reduced azurin + H+ (R00785, EC 1.7.2.1). Catalysed by nitrite reductase (NO-forming): O6R08_00275.
* Carbamoyl phosphate => Carbamate. ATP + Carbamate <=> ADP + Carbamoyl phosphate (R01395, EC 2.7.2.2). Catalysed by carbamate kinase: arcC (O6R08_09835).
* Ammonia => L-Glutamine. ATP + L-Glutamate + Ammonia <=> ADP + Orthophosphate + L-Glutamine (R00253, EC 6.3.1.2). Catalysed by glutamine synthetase: glnA (O6R08_03075), glnA (O6R08_03110).
* L-Glutamate <=> Ammonia. L-Glutamate + NAD+ + H2O <=> 2-Oxoglutarate + Ammonia + NADH + H+ (R00243, EC 1.4.1.2). Catalysed by glutamate dehydrogenase: O6R08_05955.
* L-Glutamate <=> Ammonia. L-Glutamate + NADP+ + H2O <=> 2-Oxoglutarate + Ammonia + NADPH + H+ (R00248, EC 1.4.1.4). Catalysed by glutamate dehydrogenase (NADP+): gdhA (O6R08_06880).
* CO2 => HCO3-. HCO3- + H+ <=> CO2 + H2O (R10092, EC 4.2.1.1). Catalysed by carbonic anhydrase: O6R08_04675.
